One subsystem of EMBL GEMs Gluconobacter oxydans H24, a genome-scale metabolic model of Gluconobacter oxydans H24: 12 reactions and 13 genes.
The model file names no subsystems; reactions are grouped by the subsystem or pathway that their identifiers have in BiGG, VMH, KEGG or MetaCyc, so a group may be only a fragment of its pathway.

reaction | equation | compartment | EC | gene rule | PMID
Sedoheptulose 1,7-bisphosphate D-glyceraldehyde-3-phosphate-lyase | Sedoheptulose 1,7-bisphosphate ⇌ Dihydroxyacetone phosphate + D-Erythrose 4-phosphate | cytosol | 4.1.2.13 | WP_015073138.1 or WP_016737881.1 | -
Transaldolase | Glyceraldehyde 3-phosphate + Sedoheptulose 7-phosphate ⇌ D-Erythrose 4-phosphate + D-Fructose 6-phosphate | cytosol | 2.2.1.2 | WP_015072320.1 | -
Transketolase | D-Erythrose 4-phosphate + D-Xylulose 5-phosphate ⇌ D-Fructose 6-phosphate + Glyceraldehyde 3-phosphate | cytosol | 2.2.1.1 | WP_015072321.1 | -
Transketolase | Alpha-D-Ribose 5-phosphate + D-Xylulose 5-phosphate ⇌ Glyceraldehyde 3-phosphate + Sedoheptulose 7-phosphate | cytosol | 2.2.1.1 | WP_015072321.1 | -
Beta-D-Glucose-6-phosphate NADP+ 1-oxoreductase | NADP+ + Beta D glucose 6 phosphate → 6-phospho-D-glucono-1,5-lactone + H+ + NADPH | cytosol | 1.1.1.49 | WP_015073819.1 | -
Glucose 6-phosphate dehydrogenase | D-Glucose 6-phosphate + NADP+ ⇌ 6-phospho-D-glucono-1,5-lactone + H+ + NADPH | cytosol | 1.1.1.49 | WP_015073819.1 | -
6-phosphogluconolactonase | 6-phospho-D-glucono-1,5-lactone + H2O → 6-Phospho-D-gluconate + H+ | cytosol | 3.1.1.31 | WP_015072318.1 or WP_015073925.1 | -
6-phosphogluconate dehydratase | 6-Phospho-D-gluconate → 2-Dehydro-3-deoxy-D-gluconate 6-phosphate + H2O | cytosol | 4.2.1.12 | WP_007282667.1 | -
2-dehydro-3-deoxy-phosphogluconate aldolase | 2-Dehydro-3-deoxy-D-gluconate 6-phosphate → Glyceraldehyde 3-phosphate + Pyruvate | cytosol | 4.1.2.55 | WP_007282668.1 | -
Phosphogluconate dehydrogenase | 6-Phospho-D-gluconate + NADP+ → CO2 + NADPH + D-Ribulose 5-phosphate | cytosol | 1.1.1.44 | WP_007282543.1 | -
Ribulose 5-phosphate 3-epimerase | D-Ribulose 5-phosphate ⇌ D-Xylulose 5-phosphate | cytosol | 5.1.3.1 | WP_007281553.1 | -
Ribose-5-phosphate isomerase | Alpha-D-Ribose 5-phosphate ⇌ D-Ribulose 5-phosphate | cytosol | 5.3.1.6 | WP_007284605.1 or WP_016737671.1 | -

Genes: WP_007282668.1, WP_007282667.1, WP_015073138.1, WP_016737881.1, WP_015073819.1, WP_007282543.1, WP_015072318.1, WP_015073925.1, WP_007281553.1, WP_007284605.1, WP_016737671.1, WP_015072320.1, WP_015072321.1

Subsystem: Pentose phosphate pathway